Organism: Paenibacillus paeoniae. Proteins placed by automatic annotation (unreviewed entries).

Sub-pathway: (S)-lactate from pyruvate
Step 1 of 1: L-lactate dehydrogenase (EC 1.1.1.27). Genes: ldh (DX130_16515, A0A371PE04)
  (S)-lactate + NAD(+) = pyruvate + NADH + H(+) [RHEA:23444]

Pathway: pyruvate fermentation to lactate (fermentation) in Paenibacillus paeoniae.
